One subsystem of AGORA2 Bacillus halotolerans RRC 101, a genome-scale metabolic model of Bacillus halotolerans RRC 101, version 2.01: 15 reactions and 29 genes.

1. 2-Hydroxybutyrate:NAD+ Oxidoreductase, EC 1.1.1.27
   2-Hydroxybutyrate + Nicotinamide adenine dinucleotide <=> 2-Oxobutanoate + proton + Nicotinamide adenine dinucleotide - reduced  (cytosol)
   Genes: WP_024120141.1 or L236_RS0100745

2. Acetoacetyl Coenzyme A:Acetate Coa-Transferase, EC 6.2.1.16
   Acetoacetate + ATP + Coenzyme A => Acetoacetyl-CoA + AMP + Diphosphate  (cytosol)
   Genes: L236_RS0109450 and (WP_024120803.1 or L236_RS0101355 or L236_RS0109450 or L236_RS0104780 or WP_024122406.1 or L236_RS0114230 or L236_RS0104730)

3. ATP:branched-chain-fatty-acid 1-phosphotransferase
   ATP + proton + Isobutyrate, 2-Methylpropanoate <=> 2-Methylpropanoyl phosphate + ADP  (cytosol)
   Genes: WP_024121441.1 or WP_024120216.1 or WP_024122399.1

4. methylmalonyl-CoA epimerase, EC 5.1.99.1
   (R)-methylmalonyl-CoA(5-) <=> (S)-methylmalonyl-CoA(5-)  (cytosol)
   Genes: WP_024121973.1

5. (S)-Methylmalonyl-CoA hydrolase
   Water + (S)-methylmalonyl-CoA(5-) <=> Methylmalonate + Coenzyme A + proton  (cytosol)
   Genes: L236_RS0106450

6. S 2 Methyl 3 oxopropanoyl CoA pyruvate carboxyltransferase
   (S)-methylmalonyl-CoA(5-) + Pyruvate <=> Oxaloacetate + Propanoyl-CoA  (cytosol)
   Genes: WP_024121340.1 or L236_RS0107800

7. Malonyl CoA pyruvate carboxytransferase
   Malonyl-CoA + Pyruvate <=> Acetyl-CoA + Oxaloacetate  (cytosol)
   Genes: WP_024121340.1 or L236_RS0107800

8. 2-Methylcitrate Synthase, EC 2.3.3.5
   Water + Oxaloacetate + Propanoyl-CoA => 2-methylcitrate(3-) + Coenzyme A + proton  (cytosol)
   Genes: L236_RS0111675

9. 2-methylcitrate dehydratase, EC 4.2.1.79
   2-methylcitrate(3-) => (Z)-but-2-ene-1,2,3-tricarboxylate + Water  (cytosol)
   Genes: WP_038954221.1 or L236_RS0111670

10. 2-Methylisocitrate Dehydratase, EC 4.2.1.99
   (Z)-but-2-ene-1,2,3-tricarboxylate + Water <=> (2S,3R)-3-hydroxybutane-1,2,3-tricarboxylate  (cytosol)
   Genes: L236_RS0109290

11. methylisocitrate lyase, EC 4.1.3.30
   (2S,3R)-3-hydroxybutane-1,2,3-tricarboxylate <=> Pyruvate + Succinate  (cytosol)
   Genes: WP_024121991.1 or L236_RS0111665

12. Phosphate acetyltransferase, EC 2.3.1.8
   hydrogenphosphate + Propanoyl-CoA => Coenzyme A + Propanoyl phosphate  (cytosol)
   Genes: pta [WP_024123241.1] or L236_RS0119105

13. Propionate kinase, EC 2.7.2.1
   ADP + Propanoyl phosphate <=> ATP + Propionate  (cytosol)
   Genes: L236_RS0114720 or WP_024122488.1

14. Acetate Coenzyme A Ligase (ADP-Forming), EC 6.2.1.13
   ATP + Coenzyme A + Propionate => ADP + hydrogenphosphate + Propanoyl-CoA  (cytosol)
   Genes: L236_RS0114835 and unknown gene

15. 3-Oxopropanoate:NADP+ oxidoreductase (decarboxylating, CoA-acetylating)
   Coenzyme A + 3-oxopropanoate + Nicotinamide adenine dinucleotide phosphate <=> proton + Malonyl-CoA + Nicotinamide adenine dinucleotide phosphate - reduced  (cytosol)
   Genes: L236_RS0108450 or WP_024121440.1

Genes: WP_024120141.1, L236_RS0100745, L236_RS0109450, WP_024120803.1, L236_RS0101355, L236_RS0104780, WP_024122406.1, L236_RS0114230, L236_RS0104730, L236_RS0114835, WP_024121441.1, WP_024120216.1, WP_024122399.1, WP_024121340.1, L236_RS0107800, WP_038954221.1, L236_RS0111670, WP_024121991.1, L236_RS0111665, L236_RS0111675, L236_RS0109290, L236_RS0106450, WP_024121973.1, L236_RS0108450, WP_024121440.1, L236_RS0114720, WP_024122488.1, pta, L236_RS0119105

Subsystem: Propanoate metabolism